D-ribose degradation in Kalmanozyma brasiliensis GHG001

Class: Carbohydrate metabolism. Proteins placed by automatic annotation (unreviewed entries).

Sub-pathway: D-ribose 5-phosphate from beta-D-ribopyranose
Step 2 of 2: ribokinase (EC 2.7.1.15). Genes: PSEUBRA_SCAF14g01545 (V5F0N6)
  D-ribose + ATP = D-ribose 5-phosphate + ADP + H(+) [RHEA:13697]
